Pathway: Styrene degradation - Bizionia sp. M204
KEGG pathway bia00643
Organism: Bizionia sp. M204 (Prokaryotes > Bacteria > Bacteroidota > Bizionia)
Genes are placed on KEGG's reference pathway by orthology. The organism may not use every step.
Class: Metabolism > Xenobiotics biodegradation and metabolism

## Reactions
- Homogentisate => 4-Maleylacetoacetate. Homogentisate + Oxygen <=> 4-Maleylacetoacetate (R02519, EC 1.13.11.5). Catalysed by homogentisate 1,2-dioxygenase: GMA17_11910.
- 4-Fumarylacetoacetate => Fumarate + Acetoacetate. Acetoacetate + Fumarate <=> 4-Fumarylacetoacetate + H2O (R01364, EC 3.7.1.2). Catalysed by fumarylacetoacetase: fahA (GMA17_02605).
